# RNA biosynthesis > transcriptional regulation > transcriptional repression > LEUNIG-SEUSS repressor complex > component LUG/LUH

Organism: Malus domestica
Source: MapMan bin assignment (PLAZA 5.0)

Genes assigned to this bin (11):
MD00G1115800, MD02G1040200, MD04G1005500, MD05G1175700, MD05G1176000, MD08G1139100, MD10G1165100, MD15G1103400, MD15G1117000, MD15G1117100, MD15G1145100

Identifier: 15.5.51.6.1
Parent bin: RNA biosynthesis > transcriptional regulation > transcriptional repression > LEUNIG-SEUSS repressor complex
